Organism: Actinomyces ruminicola. Proteins placed by automatic annotation (unreviewed entries).

Sub-pathway: L-tryptophan from chorismate
Step 2 of 5: anthranilate phosphoribosyltransferase (EC 2.4.2.18). Genes: trpD (SAMN05216355_11832, A0A1H0ERM5)
  N-(5-phospho-beta-D-ribosyl)anthranilate + diphosphate = 5-phospho-alpha-D-ribose 1-diphosphate + anthranilate [RHEA:11768]
Step 4 of 5: indole-3-glycerol-phosphate synthase (EC 4.1.1.48). Genes: SAMN05216355_10930 (A0A1H0D5E2)
  1-(2-carboxyphenylamino)-1-deoxy-D-ribulose 5-phosphate + H(+) = (1S,2R)-1-C-(indol-3-yl)glycerol 3-phosphate + CO2 + H2O [RHEA:23476]
Step 5 of 5: tryptophan synthase (EC 4.2.1.20). Genes: trpB (SAMN05216355_11829, A0A1H0ERR0), trpA (SAMN05216355_11834, A0A1H0ERU9)
  (1S,2R)-1-C-(indol-3-yl)glycerol 3-phosphate + L-serine = D-glyceraldehyde 3-phosphate + L-tryptophan + H2O [RHEA:10532]
Step 5 of 5: tryptophan synthase (EC 4.2.1.20); indole-3-glycerol-phosphate synthase (EC 4.1.1.48). Genes: trpB (SAMN05216355_11833, A0A1H0ERX4)
  (1S,2R)-1-C-(indol-3-yl)glycerol 3-phosphate + L-serine = D-glyceraldehyde 3-phosphate + L-tryptophan + H2O [RHEA:10532]
  1-(2-carboxyphenylamino)-1-deoxy-D-ribulose 5-phosphate + H(+) = (1S,2R)-1-C-(indol-3-yl)glycerol 3-phosphate + CO2 + H2O [RHEA:23476]

Pathway: L-tryptophan biosynthesis (amino-acid biosynthesis) in Actinomyces ruminicola.
